# Cell wall organisation > pectin > homogalacturonan > biosynthesis > methyltransferase (CGR)

Organism: Eragrostis curvula
Source: MapMan bin assignment (PLAZA 5.0)

Genes assigned to this bin (1):
- EJB05_31642

Identifier: 21.3.1.1.3
Parent bin: Cell wall organisation > pectin > homogalacturonan > biosynthesis
